Target: Nfya
Organism: Mus musculus (translated from human by orthology)
Evidence: text mining, prediction, high-throughput screens or automatic expansion of pathway diagrams; not curated as such by hand
Identifier: P23708
Protein name: Nuclear transcription factor Y subunit alpha

Text-mined or predicted regulation:
- Sp1 induces transcription of Nfya [ExTRI; PMID 10542271, 10748033, 12153142, 12502798, 12697323, 16442295, 19564345, 22154511, 23160377, 9516473]
- Nfya (Nuclear transcription factor Y subunit alpha) induces transcription of Nfya [ExTRI, ReMap, DoRothEA confidence D; PMID 10362252, 12741956, 15388790, 17289878, 18446193, 22285817, 24303077]
- Tp53 (Cellular tumor antigen p53) induces transcription of Nfya [ExTRI; PMID 12167641, 12403781, 18372207, 21683812, 9249061]
- Sp3 (Transcription factor Sp3) induces transcription of Nfya [ExTRI; PMID 11485307, 12697323, 18496767]
- Cebpb (CCAAT/enhancer-binding protein beta) induces transcription of Nfya [ExTRI; PMID 21150337, 9019155]
- Kat7 (Histone acetyltransferase KAT7) induces transcription of Nfya [ExTRI; PMID 11744689, 9632821]
- Nfyc (Nuclear transcription factor Y subunit gamma) induces transcription of Nfya [ExTRI; PMID 12857858, 22969033]
- Srebf1 (Sterol regulatory element-binding protein 1) induces transcription of Nfya [ExTRI; PMID 19716432, 8798690]
- Usf1 (Upstream stimulatory factor 1) induces transcription of Nfya [ExTRI; PMID 12697323, 21770893]
- Creb1 (Cyclic AMP-responsive element-binding protein 1) induces transcription of Nfya [ExTRI; PMID 24041570]
- Ddit3 (DDIT3 upstream open reading frame protein) induces transcription of Nfya [ExTRI; PMID 20959455]
- Ddit3 (DNA damage-inducible transcript 3 protein) induces transcription of Nfya [ExTRI; PMID 20959455]
- E2f1 (Transcription factor E2F1) induces transcription of Nfya [ExTRI; PMID 18342022]
- Esr1 (Estrogen receptor) induces transcription of Nfya [ExTRI; PMID 16514628]
- Etv4 induces transcription of Nfya [ExTRI; PMID 21150337]
- Foxa2 (Hepatocyte nuclear factor 3-beta) induces transcription of Nfya [ExTRI; PMID 23293065]
- Gata4 (Transcription factor GATA-4) induces transcription of Nfya [ExTRI; PMID 11154110]
- Hoxb4 (Homeobox protein Hox-B4) induces transcription of Nfya [ExTRI; PMID 12135926]
- Jun (Transcription factor Jun) induces transcription of Nfya [ExTRI; PMID 18342022]
- Meis1 (Homeobox protein Meis1) induces transcription of Nfya [ExTRI; PMID 19268698]
- Mybl2 (Myb-related protein B) induces transcription of Nfya [ExTRI; PMID 18342022]
- Nfyb (Nuclear transcription factor Y subunit beta) induces transcription of Nfya [ENCODE-proximal, ExTRI; PMID 12857858]
- Nr1h3 (Oxysterols receptor LXR-alpha) induces transcription of Nfya [ExTRI; PMID 19716432]
- Pou2f1 induces transcription of Nfya [ExTRI; PMID 21531200]
- Tp63 (Tumor protein 63) induces transcription of Nfya [ExTRI; PMID 16645595]
- Tp73 (Tumor protein p73) induces transcription of Nfya [ExTRI; PMID 15454570]
- Zfp160 induces transcription of Nfya [ExTRI; PMID 9516473]
- Zhx2 (Zinc fingers and homeoboxes protein 2) represses transcription of Nfya [ExTRI; PMID 12741956]
- Znf148 (Zinc finger protein 148) induces transcription of Nfya [ExTRI; PMID 18496767]
- Transcription factors without a cited paper, each regulates transcription of Nfya: Ctcf, Ets1, Foxa1, Hnf4a, Vdr [PAZAR, DoRothEA confidence D]; E2f4 [RegNetwork, TRED, DoRothEA confidence D]; Egr1 [PAZAR, ReMap, DoRothEA confidence B]; Nrf1 [ENCODE-proximal]; Srf [ReMap, DoRothEA confidence D]